Organism: Aurantimonas aggregata. Proteins placed by automatic annotation (unreviewed entries).

Sub-pathway: 5-phospho-alpha-D-ribose 1-diphosphate from D-ribose 5-phosphate (route I)
Step 1 of 1: ribose-phosphate diphosphokinase (EC 2.7.6.1). Genes: prs (GTW51_02885, A0A6L9MCW3)
  D-ribose 5-phosphate + ATP = 5-phospho-alpha-D-ribose 1-diphosphate + AMP + H(+) [RHEA:15609]

Sub-pathway: 5-phospho-alpha-D-ribose 1-diphosphate from D-ribose 5-phosphate (route II)
Step 3 of 3: ribose 1,5-bisphosphate phosphokinase (EC 2.7.4.23). Genes: phnN (GTW51_17785, A0A6L9MLN7)
  alpha-D-ribose 1,5-bisphosphate + ATP = 5-phospho-alpha-D-ribose 1-diphosphate + ADP [RHEA:20109]

Not placed at a step:
Member: phosphopentomutase (EC 5.4.2.7). Genes: deoB (GTW51_06020, A0A6L9MEZ1)
  alpha-D-ribose 1-phosphate = D-ribose 5-phosphate [RHEA:18793]
  2-deoxy-alpha-D-ribose 1-phosphate = 2-deoxy-D-ribose 5-phosphate [RHEA:27658]

Pathway: 5-phospho-alpha-D-ribose 1-diphosphate biosynthesis (metabolic intermediate biosynthesis) in Aurantimonas aggregata.
